Organism: Salinivirga cyanobacteriivorans L21-Spi-D4, genome GCF_001443605.1 (Bacteroidota); 5 of 8 orthologous groups of one pathway present.

- NtpA, Archaeal/vacuolar-type H+-ATPase catalytic subunit A/Vma1 (COG1155; EC 7.1.2.2): L21SP5_RS13705 (WP_057953780.1, 593 aa)
  ATP + H2O + 4 H(+)(in) = ADP + phosphate + 5 H(+)(out)
- NtpB, Archaeal/vacuolar-type H+-ATPase subunit B/Vma2 (COG1156; EC 7.1.2.2): L21SP5_RS13710 (WP_057953781.1, 440 aa)
  ATP + H2O + 4 H(+)(in) = ADP + phosphate + 5 H(+)(out)
- NtpI, Archaeal/vacuolar-type H+-ATPase subunit I/STV1 (COG1269; EC 7.1.2.2): L21SP5_RS13720 (WP_057953783.1, 608 aa)
  ATP + H2O + 4 H(+)(in) = ADP + phosphate + 5 H(+)(out)
- NtpE, Archaeal/vacuolar-type H+-ATPase subunit E/Vma4 (COG1390; EC 7.1.2.2): L21SP5_RS13695 (WP_057953778.1, 202 aa)
  ATP + H2O + 4 H(+)(in) = ADP + phosphate + 5 H(+)(out)
- NtpD, Archaeal/vacuolar-type H+-ATPase subunit D/Vma8 (COG1394; EC 7.1.2.2): L21SP5_RS13715 (WP_057953782.1, 200 aa)
  ATP + H2O + 4 H(+)(in) = ADP + phosphate + 5 H(+)(out)
Not found in this genome: NtpF (COG1436), NtpC (COG1527), NtpH (COG2811)

Pathway or system: A/V-type ATP synthase.
